Organism: Galdieria sulphuraria
Source: MapMan bin assignment (Mercator4 X4, Ensembl Plants 39)

Genes assigned to this bin (1):
- Gasu_48690 (phosphopantetheine-protein transferase)

MapMan bin: Lipid metabolism > fatty acid synthesis > mitochondrial Type II fatty acid synthase (mtFAS) system > phosphopantetheinyl transferase (mtPPT)
Identifier: 5.1.6.2
Parent bin: Lipid metabolism > fatty acid synthesis > mitochondrial Type II fatty acid synthase (mtFAS) system
